EMBL GEMs Novosphingobium pentaromativorans US6 1: Threonine and Lysine Metabolism
Organism: Novosphingobium pentaromativorans US6 1
13 reactions and 22 genes.
The model file names no subsystems; reactions are grouped by the subsystem or pathway that their identifiers have in BiGG, VMH, KEGG or MetaCyc, so a group may be only a fragment of its pathway.

1. Aspartate kinase, EC 2.7.2.4
   L-Aspartate + ATP ⇌ 4-Phospho-L-aspartate + ADP  (cytosol)
   Genes: WP_007013024.1 or WP_038576153.1

2. Aspartate-semialdehyde dehydrogenase, EC 1.2.1.11
   L-Aspartate 4-semialdehyde + NADP+ + Phosphate ⇌ 4-Phospho-L-aspartate + H+ + NADPH  (cytosol)
   Genes: WP_007011165.1

3. L-allo-threonine dehydrogenase, EC 1.1.1.381
   L-Allo-threonine + NADP+ ⇌ L-2-Amino-3-oxobutanoate + H+ + NADPH  (cytosol)
   Genes: WP_038575958.1

4. Homoserine dehydrogenase (NADPH), EC 1.1.1.3
   L-Homoserine + NADP+ ⇌ L-Aspartate 4-semialdehyde + H+ + NADPH  (cytosol)
   Genes: WP_007012832.1

5. Dihydrodipicolinate synthase
   L-Aspartate 4-semialdehyde + Pyruvate → 2,3-Dihydrodipicolinate + H+ + 2 H2O  (cytosol)
   Genes: WP_007014323.1 or WP_007014356.1 or WP_007014744.1 or WP_007015347.1 or WP_007015994.1

6. Dihydrodipicolinate reductase (NADPH), EC 1.3.1.26
   2,3-Dihydrodipicolinate + H+ + NADPH → NADP+ + 2,3,4,5-Tetrahydrodipicolinate  (cytosol)
   Genes: WP_007012253.1

7. Tetrahydrodipicolinate succinylase, EC 2.3.1.117
   H2O + Succinyl-CoA + 2,3,4,5-Tetrahydrodipicolinate → CoA + N-Succinyl-2-L-amino-6-oxoheptanedioate  (cytosol)
   Genes: WP_038576243.1

8. Succinyldiaminopimelate transaminase, EC 2.6.1.17
   2-Oxoglutarate + N-Succinyl-LL-2,6-diaminoheptanedioate ⇌ L-Glutamate + N-Succinyl-2-L-amino-6-oxoheptanedioate  (cytosol)
   Genes: WP_007012855.1 or WP_007013764.1

9. Homoserine kinase, EC 2.7.1.39
   ATP + L-Homoserine → ADP + H+ + O-Phospho-L-homoserine  (cytosol)
   Genes: WP_007011558.1

10. Threonine synthase, EC 4.2.3.1
   H2O + O-Phospho-L-homoserine → Phosphate + L-Threonine  (cytosol)
   Genes: WP_007013049.1

11. Succinyl-diaminopimelate desuccinylase, EC 3.5.1.18
   H2O + N-Succinyl-LL-2,6-diaminoheptanedioate → LL-2,6-Diaminoheptanedioate + Succinate  (cytosol)
   Genes: WP_007012121.1 or WP_038577613.1

12. Diaminopimelate epimerase, EC 5.1.1.7
   LL-2,6-Diaminoheptanedioate ⇌ Meso-2,6-Diaminoheptanedioate  (cytosol)
   Genes: WP_007013826.1

13. Diaminopimelate decarboxylase, EC 4.1.1.20
   Meso-2,6-Diaminoheptanedioate + H+ → CO2 + L-Lysine  (cytosol)
   Genes: WP_007011122.1 or WP_007011503.1 or WP_007013029.1